L-tyrosine biosynthesis II

Organism: Dioscorea rotundata
Source: DrotundataCyc enzyme list, placed on PMN pathways by enzyme name (computationally predicted pathway/genome database)

Identifier: PWY-3461
Synonyms: pretyrosine pathway
Pathway class: L-tyrosine Biosynthesis
Part of: superpathway of L-phenylalanine and L-tyrosine biosynthesis
Linked pathways: chorismate -> chorismate biosynthesis I
Evidence in the reference record: computational

Summary (from the reference record of this pathway):
The three aromatic amino acids, tryptophan, tyrosine, and phenylalanine, derived from the common precursor chorismate, are not only constituents of proteins but also precursors of many secondary metabolites found in plants. There are two possible routes to synthesize tyrosine from the intermediate prephenate: via arogenate by the activity of prephenate aminotransferase or via p-hydroxyphenylpyruvate by the activity of prephenate dehydrogenase. The p-hydroxyphenylpyruvate route has been confirmed in many microorganisms including E.coli and yeast. However, compiling evidence suggests that many plants employ the arogenate route. The alternative p-hydroxyphenylpyruvate route cannot be completely ruled out for plants based on the facts: 1) early studies detected prephenate dehydrogenase activity in mung bean shoots[PMID 4379953], 2) the Arabidopsis arogenate dehydrogenase TyrAAT2 presents a weak prephenate dehydrogenase activity[PMID 12354106], even though the high Km for prephenate and low specific activity of prephenate dehydrogenase reaction indicates the reaction is unlikely physiologically significant. The two alternative routes have been reported co-exist in many other microorganisms. Arogenate is the branch-point and the immediate precursor for the synthesis of both tyrosine and phenylalanine. Arogenate dehydrogenase is the key enzyme channeling arogenate towards tyrosine synthesis. Its activity is strongly feedback inhibited by tyrosine. The Arabidopsis arogenate dehydrogenase is strictly NADP-dependent, whereas the maize enzyme is strictly NAD-dependent[PMID 12354106].

Reaction steps:
1. chorismate => prephenate (EC 5.4.99.5; CHORISMATEMUT-RXN)
   enzyme: chorismate mutase, encoded by DRNTG_18726, DRNTG_25809
2. prephenate + L-glutamate <=> L-arogenate + 2-oxoglutarate (EC 2.6.1.79; PREPHENATE-TRANSAMINE-RXN)
   no enzyme is linked to this step in the database
3. L-arogenate + NADP+ => L-tyrosine + CO2 + NADPH (EC 1.3.1.78; RXN-5682)
   enzyme: arogenate dehydrogenase, encoded by DRNTG_01280, DRNTG_02410, DRNTG_28225

Genes (5): DRNTG_18726, DRNTG_25809, DRNTG_01280, DRNTG_02410, DRNTG_28225
